L-serine biosynthesis in Sphingobium cupriresistens LL01

Class: Amino-acid biosynthesis. Proteins placed by automatic annotation (unreviewed entries).

Sub-pathway: L-serine from 3-phospho-D-glycerate
Step 1 of 3: phosphoglycerate dehydrogenase (EC 1.1.1.95). Genes: V473_15620 (A0A0J7XRZ7)
  (2R)-3-phosphoglycerate + NAD(+) = 3-phosphooxypyruvate + NADH + H(+) [RHEA:12641]
Step 2 of 3: phosphoserine transaminase (EC 2.6.1.52). Genes: V473_15630 (A0A0J7XSH0)
  O-phospho-L-serine + 2-oxoglutarate = 3-phosphooxypyruvate + L-glutamate [RHEA:14329]
  4-(phosphooxy)-L-threonine + 2-oxoglutarate = (R)-3-hydroxy-2-oxo-4-phosphooxybutanoate + L-glutamate [RHEA:16573]
Step 3 of 3: phosphoserine phosphatase (EC 3.1.3.3). Genes: V473_10050 (A0A0J8AW66)
  O-phospho-L-serine + H2O = L-serine + phosphate [RHEA:21208]
  O-phospho-D-serine + H2O = D-serine + phosphate [RHEA:24873]
